Organism: Arabidopsis thaliana
Source: MapMan bin assignment (Mercator4 X4, Ensembl Plants 39)

Genes assigned to this bin (5):
- SHM6
- EDA36 (Pyridoxal phosphate (PLP)-dependent transferases superfamily protein)
- SHM2
- SHM1 (serine transhydroxymethyltransferase 1)
- SHM3

MapMan bin: Photosynthesis > photorespiration > serine hydroxymethyltransferase
Identifier: 1.3.5
Parent bin: Photosynthesis > photorespiration
